AGORA2 Roseburia inulinivorans ERR1022293: Tryptophan metabolism
Organism: Roseburia inulinivorans ERR1022293
9 reactions and 8 genes.

reaction | equation | compartment | EC | gene rule | PMID
Acetyl Coenzyme A C-Acetyltransferase | 2 Acetyl-CoA <-> Acetoacetyl-CoA + CoA | cytosol | 2.3.1.9 | ERR1022293.contigs.RAST.CDS.1588 or ERR1022293.contigs.RAST.CDS.1588 | -
anthranilate synthase | chorismate + L-glutamine -> anthranilate + L-glutamate + H+ + Pyruvate | cytosol | 4.1.3.27 | ERR1022293.contigs.RAST.CDS.917 and ERR1022293.contigs.RAST.CDS.916 | -
anthranilate phosphoribosyltransferase | anthranilate + 5-Phospho-alpha-D-ribose 1-diphosphate -> Diphosphate + N-(5-Phospho-D-ribosyl)anthranilate | cytosol | 2.4.2.18 | ERR1022293.contigs.RAST.CDS.915 | -
phosphoribosylanthranilate isomerase | N-(5-Phospho-D-ribosyl)anthranilate <-> 1-(2-Carboxyphenylamino)-1-deoxy-D-ribulose 5-phosphate | cytosol | 5.3.1.24 | ERR1022293.contigs.RAST.CDS.913 | -
indole-3-glycerol-phosphate synthase | 1-(2-Carboxyphenylamino)-1-deoxy-D-ribulose 5-phosphate + H+ -> C-(3-Indolyl)-glycerol 3-phosphate + CO2 + H2O | cytosol | 4.1.1.48 | ERR1022293.contigs.RAST.CDS.914 | -
tryptophan synthase (indoleglycerol phosphate) | C-(3-Indolyl)-glycerol 3-phosphate + L-serine -> Glyceraldehyde 3-phosphate + H2O + L-tryptophan | cytosol | 4.2.1.20 | ERR1022293.contigs.RAST.CDS.911 and ERR1022293.contigs.RAST.CDS.912 | -
(1S,2R)-1-C-(indol-3-yl)glycerol 3-phosphate | C-(3-Indolyl)-glycerol 3-phosphate <-> Glyceraldehyde 3-phosphate + Indole | cytosol | 4.2.1.20 | ERR1022293.contigs.RAST.CDS.911 and ERR1022293.contigs.RAST.CDS.912 | -
tryptophan synthase (indole) | Indole + L-serine -> H2O + L-tryptophan | cytosol | 4.2.1.122, 4.2.1.20 | ERR1022293.contigs.RAST.CDS.912 and ERR1022293.contigs.RAST.CDS.911 | -
anthranilate synthase 2 | chorismate + Ammonium -> anthranilate + H2O + H+ + Pyruvate | cytosol | 4.1.3.27 | ERR1022293.contigs.RAST.CDS.916 and ERR1022293.contigs.RAST.CDS.917 | -

Genes: ERR1022293.contigs.RAST.CDS.1588, ERR1022293.contigs.RAST.CDS.915, ERR1022293.contigs.RAST.CDS.917, ERR1022293.contigs.RAST.CDS.916, ERR1022293.contigs.RAST.CDS.914, ERR1022293.contigs.RAST.CDS.913, ERR1022293.contigs.RAST.CDS.911, ERR1022293.contigs.RAST.CDS.912